EMBL GEMs Allokutzneria albata DSM 44149: Cofactor and Prosthetic Group Biosynthesis
Organism: Allokutzneria albata DSM 44149
131 reactions and 136 genes.
The model file names no subsystems; reactions are grouped by the subsystem or pathway that their identifiers have in BiGG, VMH, KEGG or MetaCyc, so a group may be only a fragment of its pathway.

1. 4-amino-4-deoxychorismate synthase, EC 2.6.1.85
   Chorismate + L-Glutamine => 4-amino-4-deoxychorismate + L-Glutamate  (cytosol)
   Genes: WP_030427508.1 and WP_030427903.1

2. 4-aminobenzoate synthase, EC 4.1.3.38
   4-amino-4-deoxychorismate => 4-Aminobenzoate + H+ + Pyruvate  (cytosol)
   Genes: WP_030427148.1 or WP_030430076.1

3. Dihydropteroate synthase, EC 2.5.1.15
   4-Aminobenzoate + 6-hydroxymethyl-dihydropterin pyrophosphate => Dihydropteroate + Diphosphate  (cytosol)
   Genes: WP_030427659.1 or WP_030428236.1

4. Dihydrofolate synthase, EC 6.3.2.17
   ATP + Dihydropteroate + L-Glutamate => ADP + 7,8-Dihydrofolate + H+ + Phosphate  (cytosol)
   Genes: WP_030426483.1

5. Dihydrofolate reductase, EC 1.5.1.3
   7,8-Dihydrofolate + H+ + NADPH <=> NADP+ + 5,6,7,8-Tetrahydrofolate  (cytosol)

6. 1-deoxy-D-xylulose 5-phosphate synthase, EC 2.2.1.7
   Glyceraldehyde 3-phosphate + H+ + Pyruvate => CO2 + 1-deoxy-D-xylulose 5-phosphate  (cytosol)
   Genes: WP_030430991.1

7. 1-deoxy-D-xylulose reductoisomerase, EC 1.1.1.267
   1-deoxy-D-xylulose 5-phosphate + H+ + NADPH => 2-C-methyl-D-erythritol 4-phosphate + NADP+  (cytosol)
   Genes: WP_043812139.1

8. 2-C-methyl-D-erythritol 4-phosphate cytidylyltransferase, EC 2.7.7.60
   2-C-methyl-D-erythritol 4-phosphate + CTP + H+ => 4-(cytidine 5'-diphospho)-2-C-methyl-D-erythritol + Diphosphate  (cytosol)
   Genes: WP_030428278.1

9. 4-(cytidine 5'-diphospho)-2-C-methyl-D-erythritol kinase, EC 2.7.1.148
   4-(cytidine 5'-diphospho)-2-C-methyl-D-erythritol + ATP => 2-phospho-4-(cytidine 5'-diphospho)-2-C-methyl-D-erythritol + ADP + H+  (cytosol)
   Genes: WP_030427518.1

10. 2-C-methyl-D-erythritol 2,4-cyclodiphosphate synthase, EC 4.6.1.12
   2-phospho-4-(cytidine 5'-diphospho)-2-C-methyl-D-erythritol => 2-C-methyl-D-erythritol 2,4-cyclodiphosphate + CMP  (cytosol)
   Genes: WP_030428279.1

11. 2C-methyl-D-erythritol 2,4 cyclodiphosphate dehydratase
   2-C-methyl-D-erythritol 2,4-cyclodiphosphate + NADH => 1-hydroxy-2-methyl-2-(E)-butenyl 4-diphosphate + H2O + NAD+  (cytosol)
   Genes: WP_030430492.1

12. 1-hydroxy-2-methyl-2-(E)-butenyl 4-diphosphate reductase (dmpp), EC 1.17.1.2
   H+ + 1-hydroxy-2-methyl-2-(E)-butenyl 4-diphosphate + NADH => Dimethylallyl diphosphate + H2O + NAD+  (cytosol)
   Genes: WP_030431519.1 or WP_043810256.1

13. Dimethylallyltranstransferase, EC 2.5.1.1
   Dimethylallyl diphosphate + Isopentenyl diphosphate => Geranyl diphosphate + Diphosphate  (cytosol)
   Genes: WP_030431753.1 or WP_030432392.1 or WP_052407117.1 or WP_081899937.1

14. Geranyltranstransferase, EC 2.5.1.10
   Geranyl diphosphate + Isopentenyl diphosphate => Farnesyl diphosphate + Diphosphate  (cytosol)
   Genes: WP_030432392.1 or WP_030433570.1 or WP_052407117.1 or WP_081899937.1 or WP_081900040.1

15. Octaprenyl pyrophosphate synthase, EC 2.5.1.90
   Farnesyl diphosphate + 5 Isopentenyl diphosphate => All-trans-Octaprenyl diphosphate + 5 Diphosphate  (cytosol)
   Genes: WP_030432392.1 or WP_081900022.1

16. 1,4-dihydroxy-2-naphthoate octaprenyltransferase
   1,4-Dihydroxy-2-naphthoate + All-trans-Octaprenyl diphosphate => 2-Demethylmenaquinone 8 + CO2 + H+ + Diphosphate  (cytosol)
   Genes: WP_030427307.1

17. S-adenosylmethione:2-demethylmenaquinone methyltransferase
   2-Demethylmenaquinone 8 + S-Adenosyl-L-methionine => S-Adenosyl-L-homocysteine + H+ + Menaquinone 8  (cytosol)
   Genes: WP_030433572.1

18. Isopentenyl-diphosphate D-isomerase, EC 5.3.3.2
   Isopentenyl diphosphate <=> Dimethylallyl diphosphate  (cytosol)
   Genes: WP_030431472.1 or WP_052407264.1

19. 1-hydroxy-2-methyl-2-(E)-butenyl 4-diphosphate reductase (ipdp), EC 1.17.1.2
   H+ + 1-hydroxy-2-methyl-2-(E)-butenyl 4-diphosphate + NADH => H2O + Isopentenyl diphosphate + NAD+  (cytosol)
   Genes: WP_030431519.1 or WP_043810256.1

20. Pyridoxine 5'-phosphate synthase
   1-deoxy-D-xylulose 5-phosphate + NAD+ + O-Phospho-4-hydroxy-L-threonine => CO2 + H+ + 2 H2O + NADH + Pyridoxine 5'-phosphate + Phosphate  (cytosol)

21. Pyridoxine 5'-phosphate oxidase, EC 1.4.3.5
   O2 + Pyridoxine 5'-phosphate => Hydrogen peroxide + Pyridoxal 5'-phosphate  (cytosol)
   Genes: WP_030427069.1 or WP_030428593.1

22. Alanine transaminase
   L-Alanine + Pyridoxal 5'-phosphate => Pyridoxamine 5'-phosphate + Pyruvate  (cytosol)

23. Hypothetical enyme, EC 3.1.3.74
   H2O + Pyridoxamine 5'-phosphate => Phosphate + Pyridoxamine  (cytosol)
   Genes: WP_030433332.1

24. Pyridoxamine 5'-phosphate oxidase, EC 1.4.3.5
   H2O + O2 + Pyridoxamine 5'-phosphate => Hydrogen peroxide + Ammonium + Pyridoxal 5'-phosphate  (cytosol)
   Genes: WP_030427069.1

25. Pyridoxal 5-phosphate phosphatase, EC 3.1.3.74
   H2O + Pyridoxal 5'-phosphate => Phosphate + Pyridoxal  (cytosol)
   Genes: WP_030428029.1 or WP_030433332.1

26. Pyridoxal kinase, EC 2.7.1.35
   ATP + Pyridoxal => ADP + H+ + Pyridoxal 5'-phosphate  (cytosol)

27. Pyridoxine 5-phosphate phosphatase, EC 3.1.3.74
   H2O + Pyridoxine 5'-phosphate => Phosphate + Pyridoxine  (cytosol)
   Genes: WP_030433332.1

28. Pyridoxine kinase, EC 2.7.1.35
   ATP + Pyridoxine => ADP + H+ + Pyridoxine 5'-phosphate  (cytosol)

29. Thiazole phosphate synthesis
   ATP + L-Cysteine + 1-deoxy-D-xylulose 5-phosphate + L-Tyrosine => 4-Methyl-5-(2-phosphoethyl)-thiazole + L-Alanine + AMP + CO2 + H+ + H2O + Diphosphate + 4-Hydroxy-benzyl alcohol  (cytosol)
   Genes: WP_030432818.1 or WP_052408043.1

30. Thiamine-phosphate diphosphorylase, EC 2.5.1.3
   2-Methyl-4-amino-5-hydroxymethylpyrimidine diphosphate + 4-Methyl-5-(2-phosphoethyl)-thiazole + H+ => Diphosphate + Thiamin monophosphate  (cytosol)
   Genes: WP_030432815.1

31. Thiamine-phosphate kinase, EC 2.7.4.16
   ATP + Thiamin monophosphate => ADP + Thiamine diphosphate  (cytosol)
   Genes: WP_030430579.1

32. 2-oxoglutarate decarboxylase, EC 4.1.1.71
   2-Oxoglutarate + H+ + Thiamine diphosphate => CO2 + Succinate semialdehyde-thiamin diphosphate anion  (cytosol)
   Genes: WP_030427311.1

33. 2-succinyl-6-hydroxy-2,4-cyclohexadiene 1-carboxylate synthase
   Isochorismate + Succinate semialdehyde-thiamin diphosphate anion => 2-Succinyl-6-hydroxy-2,4-cyclohexadiene-1-carboxylate + Pyruvate + Thiamine diphosphate  (cytosol)
   Genes: WP_030427311.1

34. O-succinylbenzoate-CoA synthase, EC 4.2.1.113
   2-Succinyl-6-hydroxy-2,4-cyclohexadiene-1-carboxylate => H2O + O-Succinylbenzoate  (cytosol)
   Genes: WP_030430173.1 or WP_030433706.1

35. O-succinylbenzoate-CoA ligase, EC 6.2.1.26
   ATP + CoA + O-Succinylbenzoate => AMP + Diphosphate + O-Succinylbenzoyl-CoA  (cytosol)
   Genes: WP_030427309.1 or WP_052407309.1

36. Naphthoate synthase, EC 4.1.3.36
   O-Succinylbenzoyl-CoA => CoA + 1,4-Dihydroxy-2-naphthoate  (cytosol)
   Genes: WP_030427310.1

37. Acidphosphatase, EC 3.1.3.2
   2 H2O + Thiamine diphosphate => H+ + 2 Phosphate + Thiamin  (cytosol)
   Genes: WP_030428637.1

38. Thiamine kinase, EC 2.7.1.89
   ATP + Thiamin => ADP + H+ + Thiamin monophosphate  (cytosol)

39. Gamma-glutamylcysteine synthetase, EC 6.3.2.2
   ATP + L-Cysteine + L-Glutamate => ADP + Gamma-L-Glutamyl-L-cysteine + H+ + Phosphate  (cytosol)
   Genes: WP_030429556.1

40. Glutathione synthetase, EC 6.3.2.3
   ATP + Gamma-L-Glutamyl-L-cysteine + Glycine => ADP + Reduced glutathione + H+ + Phosphate  (cytosol)

41. Formaldehyde glutathione ligase (spontaneous), EC 4.4.1.22
   Formaldehyde + Reduced glutathione <=> Hydroxymethylglutathione  (cytosol)
   Genes: none (spontaneous)

42. Formaldehyde dehydrogenase, EC 1.1.1, 1.1.1.284
   Hydroxymethylglutathione + NAD+ <=> S-Formylglutathione + H+ + NADH  (cytosol)
   Genes: WP_052406799.1

43. S-Formylglutathione hydralase, EC 3.1.2.12
   S-Formylglutathione + H2O => Formate + Reduced glutathione + H+  (cytosol)
   Genes: WP_030429896.1

44. Glutathione oxidoreductase, EC 1.8.1.7
   Oxidized glutathione + H+ + NADPH <=> 2 Reduced glutathione + NADP+  (cytosol)
   Genes: WP_030430481.1

45. Glutamyl-tRNA synthetase, EC 6.1.1.24
   ATP + L-Glutamate + TRNA (Glu) => AMP + L-Glutamyl-tRNA(Glu) + Diphosphate  (cytosol)
   Genes: WP_030429682.1 or WP_030429684.1 or WP_030433649.1

46. Glutamyl-tRNA reductase, EC 1.2.1.70
   L-Glutamyl-tRNA(Glu) + H+ + NADPH => L-Glutamate 1-semialdehyde + NADP+ + TRNA (Glu)  (cytosol)
   Genes: WP_052406878.1

47. Glutamate-1-semialdehyde aminotransferase, EC 5.4.3.8
   L-Glutamate 1-semialdehyde <=> 5-Amino-4-oxopentanoate  (cytosol)
   Genes: WP_030427295.1 or WP_030431116.1

48. Porphobilinogen synthase, EC 4.2.1.24
   2 5-Amino-4-oxopentanoate => H+ + 2 H2O + Porphobilinogen  (cytosol)
   Genes: WP_030427285.1

49. Hydroxymethylbilane synthase, EC 4.3.1.8
   H2O + 4 Porphobilinogen => Hydroxymethylbilane + 4 Ammonium  (cytosol)
   Genes: WP_043810213.1

50. Uroporphyrinogen-III synthase, EC 4.2.1.75
   Hydroxymethylbilane => H2O + Uroporphyrinogen III  (cytosol)
   Genes: WP_030427284.1 or WP_030431572.1

51. Uroporphyrinogen methyltransferase, EC 2.1.1.107
   2 S-Adenosyl-L-methionine + Uroporphyrinogen III => 2 S-Adenosyl-L-homocysteine + Dihydrosirohydrochlorin + H+  (cytosol)
   Genes: WP_030430444.1

52. Sirohydrochlorin dehydrogenase (NAD), EC 1.3.1.76
   Dihydrosirohydrochlorin + NAD+ => H+ + NADH + Sirohydrochlorin  (cytosol)
   Genes: WP_030430444.1

53. Sirohydrochlorin ferrochelatase, EC 4.99.1.4
   Fe2+ + Sirohydrochlorin => 3 H+ + Siroheme  (cytosol)
   Genes: WP_030430444.1

54. SHCHD3
   Dihydrosirohydrochlorin + NAD+ => H+ + NADH + Sirohydrochlorin 2  (cytosol)
   Genes: WP_030430444.1

55. Uroporphyrinogen decarboxylase (uroporphyrinogen III), EC 4.1.1.37
   4 H+ + Uroporphyrinogen III => 4 CO2 + Coproporphyrinogen III  (cytosol)
   Genes: WP_030431005.1

56. Coproporphyrinogen oxidase (O2 required), EC 1.3.3.3
   Coproporphyrinogen III + 2 H+ + O2 => 2 CO2 + 2 H2O + Protoporphyrinogen IX  (cytosol)
   Genes: WP_030426396.1

57. Protoporphyrinogen oxidase (aerobic), EC 1.3.3.4
   1.5 O2 + Protoporphyrinogen IX => 3 H2O + Protoporphyrin  (cytosol)
   Genes: WP_030431006.1 or WP_030432946.1

58. Ferrochelatase, EC 4.99.1.1
   Fe2+ + Protoporphyrin => 2 H+ + Protoheme  (cytosol)
   Genes: WP_030431222.1

59. O-Phospho-4-hydroxy-L-threonine:2-oxoglutarate aminotransferase, EC 2.6.1.52
   L-Glutamate + 2-Oxo-3-hydroxy-4-phosphobutanoate <=> 2-Oxoglutarate + O-Phospho-4-hydroxy-L-threonine  (cytosol)
   Genes: WP_030427074.1

60. 4-Hydroxy-L-threonine synthase, EC 4.2.3.1
   H2O + O-Phospho-4-hydroxy-L-threonine => 4-Hydroxy-L-threonine + Phosphate  (cytosol)
   Genes: WP_030428910.1

61. 4-Hydroxy-L-threonine kinase, EC 2.7.1
   4-Hydroxy-L-threonine + ATP => ADP + H+ + O-Phospho-4-hydroxy-L-threonine  (cytosol)

62. S-adenosylmethione:2-demthylmenaquinole methyltransferase (menaquinone 8), EC 2.1.1.163
   2-Demethylmenaquinol 8 + S-Adenosyl-L-methionine => S-Adenosyl-L-homocysteine + H+ + Menaquinol 8  (cytosol)
   Genes: WP_030432116.1 or WP_030433572.1

63. Aspartate 1-decarboxylase, EC 4.1.1.15
   L-Aspartate + H+ => Beta-Alanine + CO2  (cytosol)
   Genes: WP_030428247.1 or WP_063766577.1

64. Pantothenate synthase, EC 6.3.2.1
   Beta-Alanine + ATP + (R)-Pantoate => AMP + H+ + (R)-Pantothenate + Diphosphate  (cytosol)
   Genes: WP_030428246.1

65. Pantothenate kinase, EC 2.7.1.33
   ATP + (R)-Pantothenate => D-4'-Phosphopantothenate + ADP + H+  (cytosol)
   Genes: WP_030428248.1 or WP_030429850.1

66. Phosphopantothenate-cysteine ligase, EC 6.3.2.5
   D-4'-Phosphopantothenate + CTP + L-Cysteine => N-((R)-4-Phosphopantothenoyl)-L-cysteine + CMP + H+ + Diphosphate  (cytosol)
   Genes: WP_052407404.1 or WP_081899904.1 or WP_081900867.1

67. Phosphopantothenoylcysteine decarboxylase, EC 4.1.1.36
   N-((R)-4-Phosphopantothenoyl)-L-cysteine + H+ => CO2 + Pantetheine 4'-phosphate  (cytosol)
   Genes: WP_052407404.1 or WP_081899904.1 or WP_081900867.1

68. Pantetheine-phosphate adenylyltransferase, EC 2.7.7.3
   ATP + H+ + Pantetheine 4'-phosphate => Dephospho-CoA + Diphosphate  (cytosol)
   Genes: WP_030430565.1

69. Dephospho-CoA kinase, EC 2.7.1.24
   ATP + Dephospho-CoA => ADP + CoA + H+  (cytosol)
   Genes: WP_030431514.1

70. L-aspartate oxidase, EC 1.5.99
   L-Aspartate + Fumarate => H+ + Iminoaspartate + Succinate  (cytosol)
   Genes: WP_030430885.1

71. Quinolinate synthase, EC 2.5.1.72
   Dihydroxyacetone phosphate + Iminoaspartate => 2 H2O + Phosphate + Quinolinate  (cytosol)
   Genes: WP_030430884.1

72. Nicotinate-nucleotide diphosphorylase (carboxylating), EC 2.4.2.19
   2 H+ + 5-Phospho-alpha-D-ribose 1-diphosphate + Quinolinate => CO2 + Nicotinate D-ribonucleotide + Diphosphate  (cytosol)
   Genes: WP_052407582.1

73. Biotin synthase (ala-L producing)
   L-Cysteine + Dethiobiotin => L-Alanine + Biotin + 2 H+  (cytosol)
   Genes: WP_043812507.1

74. Biotin synthase, EC 2.8.1.6
   Dethiobiotin + 2 Sulfur <=> Biotin + Hydrogen sulfide  (cytosol)
   Genes: WP_043812507.1 or WP_052407961.1

75. Cobinamide adenyltransferase, EC 2.5.1.17
   ATP + Cobinamide + H+ <=> Adenosyl cobinamide + Inorganic triphosphate  (cytosol)
   Genes: WP_030430451.1

76. Cob(I)alamin adenosyltransferase, EC 2.5.1.17
   ATP + Cob(I)alamin + H+ <=> Adenosylcobalamin + Inorganic triphosphate  (cytosol)
   Genes: WP_030430451.1

77. Cobinamide adenyltransferase
   ATP + Cobinamide + H2O => Adenosyl cobinamide + Phosphate + Diphosphate  (cytosol)

78. Cob(I)alamin adenosyltransferase, EC 2.5.1.17
   ATP + Cob(I)alamin + H2O => Adenosylcobalamin + Phosphate + Diphosphate  (cytosol)

79. Cyclic pyranopterin monophosphate synthase, EC 4.1.99.18
   GTP + H2O => Cyclic pyranopterin monophosphate + Diphosphate  (cytosol)
   Genes: (WP_030433347.1 and WP_081900037.1) or (WP_030433347.1 and WP_081900250.1) or (WP_030433347.1 and WP_081900806.1)

80. Molybdopterin synthase
   Cyclic pyranopterin monophosphate + Cu2+ + 2 MoaD Protein with thiocarboxylate => 5 H+ + 2 MoaD Protein with carboxylate + Molybdopterin  (cytosol)

81. Molybdopterin synthase sulfurylase
   ATP + H+ + MoaD Protein with carboxylate => MoaD Protein with bound AMP + Diphosphate  (cytosol)
   Genes: WP_052407169.1

82. MoaD sulfuration (nadh, assumed)
   IscS with bound sulfur + MoaD Protein with bound AMP + NADH => AMP + IscS sulfur acceptor protein + MoaD Protein with thiocarboxylate + NAD+  (cytosol)

83. ISC Cysteine desulfuration
   L-Cysteine + IscS sulfur acceptor protein => L-Alanine + IscS with bound sulfur  (cytosol)
   Genes: WP_030429056.1

84. Molybdopterin adenylyltransferase, EC 2.7.7.75
   ATP + H+ + Molybdopterin => Adenylated molybdopterin + Diphosphate  (cytosol)
   Genes: WP_030433346.1

85. Bis-molybdenum cofactor synthase
   Molybdenum cofactor + Adenylated molybdopterin => AMP + Bis-molybdenum cofactor + Cu2+  (cytosol)
   Genes: WP_030426980.1 or WP_052408050.1

86. Bis-molybdopterin guanine dinucleotide synthase (single GDP)
   Bis-molybdenum cofactor + GTP + H+ => Bis-molybdopterin mono-guanine dinucleotide + Diphosphate  (cytosol)
   Genes: WP_030429593.1

87. Bis-molybdopterin guanine dinucleotide synthase
   Bis-molybdopterin mono-guanine dinucleotide + GTP + H+ => Bis-molybdopterin guanine dinucleotide + Diphosphate  (cytosol)
   Genes: WP_030429593.1

88. Molybdenum cofactor synthase
   2 H+ + Molybdate + Adenylated molybdopterin => AMP + Cu2+ + H2O + Molybdenum cofactor  (cytosol)
   Genes: WP_030426980.1 or WP_052408050.1

89. 3,4-Dihydroxy-2-butanone-4-phosphate synthase, EC 4.1.99.12
   D-Ribulose 5-phosphate => 3,4-dihydroxy-2-butanone 4-phosphate + Formate + H+  (cytosol)

90. Riboflavin synthase, EC 2.5.1.78
   4-(1-D-Ribitylamino)-5-aminouracil + 3,4-dihydroxy-2-butanone 4-phosphate => 6,7-Dimethyl-8-(1-D-ribityl)lumazine + 2 H2O + Phosphate  (cytosol)
   Genes: WP_030430017.1 and WP_030430019.1

91. Riboflavin synthase, EC 2.5.1.9
   2 6,7-Dimethyl-8-(1-D-ribityl)lumazine => 4-(1-D-Ribitylamino)-5-aminouracil + Riboflavin  (cytosol)
   Genes: WP_030430017.1 and WP_030430019.1

92. Riboflavin kinase, EC 2.7.1.26
   ATP + Riboflavin => ADP + FMN + H+  (cytosol)
   Genes: WP_043811307.1 or WP_063766603.1

93. FMN adenylyltransferase, EC 2.7.7.2
   ATP + FMN + H+ => FAD + Diphosphate  (cytosol)
   Genes: WP_063766603.1

94. FMN reductase, EC 1.5.1.42
   FMN + H+ + NADH => Reduced FMN + NAD+  (cytosol)
   Genes: WP_030431702.1 or WP_030431782.1 or WP_030433897.1

95. FMN reductase, EC 1.5.1.39
   FMN + H+ + NADPH => Reduced FMN + NADP+  (cytosol)
   Genes: WP_030431782.1 or WP_030433897.1

96. Erythrose 4-phosphate dehydrogenase, EC 1.2.1.72
   D-Erythrose 4-phosphate + H2O + NAD+ <=> 4-Phospho-D-erythronate + 2 H+ + NADH  (cytosol)
   Genes: WP_030429428.1

97. Erythronate 4-phosphate (4per) dehydrogenase, EC 1.1.1.290
   4-Phospho-D-erythronate + NAD+ <=> H+ + NADH + 2-Oxo-3-hydroxy-4-phosphobutanoate  (cytosol)

98. FAD reductase, EC 1.5.1.45
   FAD + H+ + NADH => FADH2 + NAD+  (cytosol)
   Genes: WP_063766627.1

99. GDP diphosphokinase, EC 2.7.6.5
   ATP + GDP => AMP + H+ + Guanosine 3',5'-bis(diphosphate)  (cytosol)
   Genes: WP_030426426.1

100. Guanosine-3',5'-bis(diphosphate) 3'-diphosphatase, EC 3.1.7.2
   H2O + Guanosine 3',5'-bis(diphosphate) => GDP + Diphosphate  (cytosol)
   Genes: WP_030426426.1 or WP_030427537.1

101. Glutathione hydralase (periplasmic), EC 3.4.19, 3.4.19.13
   Reduced glutathione + H2O => Cys-Gly + L-Glutamate  (periplasm)
   Genes: WP_030427936.1

102. GTP cyclohydrolase I, EC 3.5.4.16
   GTP + H2O => 2-Amino-4-hydroxy-6-(erythro-1,2,3-trihydroxypropyl)dihydropteridine triphosphate + Formate + H+  (cytosol)
   Genes: WP_030428235.1 or WP_030430208.1 or WP_030430456.1

103. Dihydroneopterin triphosphate pyrophosphatase, EC 3.6.1.67
   2-Amino-4-hydroxy-6-(erythro-1,2,3-trihydroxypropyl)dihydropteridine triphosphate + H2O => Dihydroneopterin monophosphate + H+ + Diphosphate  (cytosol)
   Genes: WP_030430331.1 or WP_081900067.1 or WP_081900071.1

104. Dihydroneopterin monophosphate dephosphorylase, EC 3.6.1.-
   Dihydroneopterin monophosphate + H2O => Dihydroneopterin + Phosphate  (cytosol)
   Genes: WP_030428673.1 or WP_030430331.1

105. Dihydroneopterin aldolase reversible, EC 4.1.2.25
   Dihydroneopterin <=> 6-hydroxymethyl dihydropterin + Glycolaldehyde  (cytosol)
   Genes: WP_030428237.1

106. 6-hydroxymethyl-dihydropterin pyrophosphokinase, EC 2.7.6.3
   6-hydroxymethyl dihydropterin + ATP => 6-hydroxymethyl-dihydropterin pyrophosphate + AMP + H+  (cytosol)

107. GTP cyclohydrolase II (25drapp), EC 3.5.4.25
   GTP + 3 H2O => 2,5-Diamino-6-(ribosylamino)-4-(3H)-pyrimidinone 5'-phosphate + Formate + 2 H+ + Diphosphate  (cytosol)

108. Diaminohydroxyphosphoribosylaminopryrimidine deaminase (25drapp), EC 3.5.4.26
   2,5-Diamino-6-(ribosylamino)-4-(3H)-pyrimidinone 5'-phosphate + H+ + H2O => 5-Amino-6-(5'-phosphoribosylamino)uracil + Ammonium  (cytosol)
   Genes: WP_052407400.1

109. 5-amino-6-(5-phosphoribosylamino)uracil reductase, EC 1.1.1.193
   5-Amino-6-(5'-phosphoribosylamino)uracil + H+ + NADPH => 5-Amino-6-(5'-phosphoribitylamino)uracil + NADP+  (cytosol)
   Genes: WP_052407354.1

110. Pyrimidine phosphatase, EC 3.1.3.-
   5-Amino-6-(5'-phosphoribitylamino)uracil + H2O => 4-(1-D-Ribitylamino)-5-aminouracil + Phosphate  (cytosol)

111. GTP diphosphokinase, EC 2.7.6.5
   ATP + GTP => AMP + Guanosine 3'-diphosphate 5'-triphosphate + H+  (cytosol)
   Genes: WP_030426426.1 or WP_030430130.1 or WP_081899938.1

112. Guanosine 3'-diphosphate 5'-triphosphate 3'-diphosphatase, EC 3.1.7.2
   Guanosine 3'-diphosphate 5'-triphosphate + H2O => GTP + Diphosphate  (cytosol)
   Genes: WP_030426426.1 or WP_030427537.1

113. Hydroxymethylpyrimidine kinase (ATP), EC 2.7.1.49
   4-Amino-5-hydroxymethyl-2-methylpyrimidine + ATP => 4-Amino-2-methyl-5-phosphomethylpyrimidine + ADP + H+  (cytosol)
   Genes: WP_030427199.1 or WP_081900736.1

114. Phosphomethylpyrimidine kinase, EC 2.7.4.7
   4-Amino-2-methyl-5-phosphomethylpyrimidine + ATP => 2-Methyl-4-amino-5-hydroxymethylpyrimidine diphosphate + ADP  (cytosol)
   Genes: WP_081900736.1

115. Isochorismate synthase, EC 5.4.4.2
   Chorismate <=> Isochorismate  (cytosol)
   Genes: WP_052406948.1

116. Isochorismatase, EC 3.3.2.1
   H2O + Isochorismate => 2,3-Dihydro-2,3-dihydroxybenzoate + Pyruvate  (cytosol)

117. 2,3-dihydro-2,3-dihydroxybenzoate dehydrogenase, EC 1.3.1.28
   2,3-Dihydro-2,3-dihydroxybenzoate + NAD+ <=> 2,3-Dihydroxybenzoate + H+ + NADH  (cytosol)
   Genes: WP_030432033.1 or WP_030432383.1 or WP_052407889.1

118. 2,3-dihydroxybenzoate adenylate synthase, EC 2.7.7.58
   2,3-Dihydroxybenzoate + ATP + H+ => (2,3-Dihydroxybenzoyl)adenylate + Diphosphate  (cytosol)
   Genes: WP_030432938.1

119. Enterochelin synthase
   3 (2,3-Dihydroxybenzoyl)adenylate + 3 L-seryl-AMP => 6 AMP + Enterochelin + 9 H+  (cytosol)
   Genes: WP_030426770.1

120. 2,3-dihydroxybenzoate adenylate synthase, EC 2.7.7.58
   2,3-Dihydroxybenzoate + ATP => (2,3-Dihydroxybenzoyl)adenylate + Diphosphate  (cytosol)
   Genes: WP_030432938.1

121. 3-methyl-2-oxobutanoate hydroxymethyltransferase, EC 2.1.2.11
   3-Methyl-2-oxobutanoate + H2O + 5,10-Methylenetetrahydrofolate => 2-Dehydropantoate + 5,6,7,8-Tetrahydrofolate  (cytosol)
   Genes: WP_030431174.1

122. 2-dehydropantoate 2-reductase, EC 1.1.1.169
   2-Dehydropantoate + H+ + NADPH => NADP+ + (R)-Pantoate  (cytosol)
   Genes: WP_030432860.1

123. NAD diphosphatase, EC 3.6.1.9
   H2O + NAD+ => AMP + 2 H+ + NMN  (cytosol)
   Genes: WP_030427752.1 or WP_052407204.1

124. Nicotinamide-nucleotide adenylyltransferase, EC 2.7.7.18
   ATP + H+ + NMN => NAD+ + Diphosphate  (cytosol)
   Genes: WP_081900071.1

125. NAD kinase, EC 2.7.1.23
   ATP + NAD+ => ADP + H+ + NADP+  (cytosol)
   Genes: WP_043811617.1

126. NAD nucleosidase, EC 3.5.1.-
   H2O + NAD+ => ADPribose + H+ + Nicotinamide  (cytosol)

127. Nicotinamidase, EC 3.5.1.19
   H2O + Nicotinamide => Nicotinate + Ammonium  (cytosol)
   Genes: WP_030427821.1 or WP_030428880.1

128. Nicotinic acid mononucleotide pyrophosphorylase, EC 6.3.4.21
   ATP + H2O + Nicotinate + 5-Phospho-alpha-D-ribose 1-diphosphate => ADP + Nicotinate D-ribonucleotide + Phosphate + Diphosphate  (cytosol)
   Genes: WP_030428881.1

129. NAD synthase (nh3), EC 6.3.1.5
   ATP + Deamino-NAD+ + Ammonium => AMP + H+ + NAD+ + Diphosphate  (cytosol)
   Genes: WP_030431176.1 or WP_030433494.1

130. Ribosylnicotinamide kinase, EC 2.7.1.22
   ATP + N Ribosylnicotinamide C11H15N2O5 => ADP + H+ + NMN  (cytosol)
   Genes: WP_052408170.1

131. (L-seryl)adenylate synthase
   ATP + H+ + L-Serine <=> Diphosphate + L-seryl-AMP  (cytosol)
   Genes: WP_030432862.1 or WP_052407603.1 or WP_081900474.1